Organism: Cucumis sativus
Source: MapMan bin assignment (MapMan store resource 536)

Genes assigned to this bin (1):
- csav3_3g015690

MapMan bin: Protein biosynthesis > organelle machinery > plastidial ribosome biogenesis > large ribosomal subunit proteome > component uL18c
Identifier: 17.6.2.2.16
Parent bin: Protein biosynthesis > organelle machinery > plastidial ribosome biogenesis > large ribosomal subunit proteome
